L-homocysteine biosynthesis in Pandoraea communis

Class: Amino-acid biosynthesis. Proteins placed by automatic annotation (unreviewed entries).

Sub-pathway: L-homocysteine from S-adenosyl-L-homocysteine
Step 1 of 1: adenosylhomocysteinase (EC 3.13.2.1). Genes: ahcY (PCO31111_00553, A0A5E4S526)
  S-adenosyl-L-homocysteine + H2O = L-homocysteine + adenosine [RHEA:21708]
